Photosystem I in Granulicella tundricola MP5ACTX9

Genome GCF_000178975.2 (Acidobacteriota); 2 of 17 orthologous groups present.

- Ycf3, Photosystem I assembly protein Ycf3, contains TPR repeats (COG5713): ACIX9_RS19365 (WP_013572782.1, 1115 aa)
- Ycf37, Photosystem I assembly protein Ycf37, contains TPR repeats (COG5714): ACIX9_RS19290 (WP_013572771.1, 835 aa)
Not found in this genome: PsaA (COG5701), PsaB (COG5702), PsaC (COG5703), PsaD (COG5704), PsaE (COG5705), PsaF (COG5706), PsaI (COG5707), PsaJ (COG5708), PsaK (COG5709), PsaL (COG5710), PsaM (COG5711), Ycf4 (COG5712), Ycf33 (COG5715), LHCA5 (COG5743), PsaX (COG5745)
